A KEGG organism pathway
Organism: Aurantiacibacter atlanticus (Prokaryotes > Bacteria > Alphaproteobacteria > Aurantiacibacter)
The steps and any description are KEGG's general ones. This genome's genes are matched to them by orthology.

Reactions
* Fluorene => Fluoren-9-ol. Fluorene + Oxygen + NADH + H+ <=> Fluoren-9-ol + NAD+ + H2O (R05422, EC 1.14.12.12). Catalysed by naphthalene 1,2-dioxygenase subunit alpha: CP97_14005.
* Fluorene => (+)-(3S,4R)-cis-3,4-Dihydroxy-3,4-dihydrofluorene. Fluorene + Oxygen + NADH + H+ <=> (+)-(3S,4R)-cis-3,4-Dihydroxy-3,4-dihydrofluorene + NAD+ (R05423, EC 1.14.12.12). Catalysed by naphthalene 1,2-dioxygenase subunit alpha: CP97_14005.
* Anthracene => Anthracene-cis-1,2-dihydrodiol. Anthracene + Oxygen + NADH + H+ <=> Anthracene-cis-1,2-dihydrodiol + NAD+ (R07704, EC 1.14.12.12). Catalysed by naphthalene 1,2-dioxygenase subunit alpha: CP97_14005.
* Benzo[a]pyrene => Benzo[a]pyrene-cis-9,10-dihydrodiol. Benzo[a]pyrene + Oxygen + NADH + H+ <=> Benzo[a]pyrene-cis-9,10-dihydrodiol + NAD+ (R09159, EC 1.14.12.12). Catalysed by naphthalene 1,2-dioxygenase subunit alpha: CP97_14005.

The pathway described above: Polycyclic aromatic hydrocarbon degradation - Aurantiacibacter atlanticus
KEGG pathway ery00624
Class: Metabolism > Xenobiotics biodegradation and metabolism
